Gut microbiome atlas model msp_0841: One carbon pool by folate
Organism: unclassified Oscillibacter (metagenomic species pangenome msp_0841)
15 reactions.
The model file names no subsystems; reactions are grouped by the subsystem or pathway that their identifiers have in BiGG, VMH, KEGG or MetaCyc, so a group may be only a fragment of its pathway.

reaction | equation | compartment | EC | gene rule | PMID
rxn00684: 5,6,7,8-Tetrahydrofolate:NAD+ oxidoreductase | NADH + H+ + Dihydrofolate => NAD + Tetrahydrofolate | cytosol | 1.5.1.3 | - | -
rxn00690: Formate:tetrahydrofolate ligase (ADP-forming) | ATP + Formate + Tetrahydrofolate => ADP + Phosphate + 10-Formyltetrahydrofolate | cytosol | 3.5.4.9, 6.3.4.3 | - | -
rxn01211: 5,10-Methenyltetrahydrofolate 5-hydrolase(decyclizing) | H2O + 5-10-Methenyltetrahydrofolate <=> H+ + 10-Formyltetrahydrofolate | cytosol | 3.5.4.9, 6.3.4.3 | - | -
rxn06538: 10-Formyltetrahydrofolate:L-methionyl-tRNA N-formyltransferase | 10-Formyltetrahydrofolate + L-Methionyl-tRNA => H+ + Tetrahydrofolate + N-Formylmethionyl-tRNA | cytosol | 2.1.2.9 | - | -
rxn12649: dihydrofolate reductase | 2 NADP + Tetrahydrofolate => 2 NADPH + 2 H+ + Folate | cytosol | 1.5.1.3 | - | -
rxn14120: 5,6,7,8-Tetrahydrofolate:NAD+ oxidoreductase | 2 NAD + Tetrahydrofolate <=> 2 NADH + 2 H+ + Folate | cytosol | 1.5.1.3 | - | -
rxn00686: 5,6,7,8-Tetrahydrofolate:NADP+ oxidoreductase | NADPH + H+ + Dihydrofolate => NADP + Tetrahydrofolate | cytosol | 1.5.1.3 | - | -
rxn00907: 5,10-methylenetetrahydrofolate:NADP+ oxidoreductase | NADP + 5-10-Methylenetetrahydrofolate <=> NADPH + 5-10-Methenyltetrahydrofolate | cytosol | 1.5.1.5 | - | -
rxn03005 | H2O + 5-10-Methenyltetrahydrofolate + GAR => 2 H+ + Tetrahydrofolate + N-Formyl-GAR | cytosol | 2.1.2.2 | - | -
rxn01601: Dihydrofolate:NAD+ oxidoreductase | NAD + Dihydrofolate => NADH + H+ + Folate | cytosol | 1.5.1.3 | - | -
rxn01602: Dihydrofolate:NADP+ oxidoreductase | NADP + Dihydrofolate => NADPH + H+ + Folate | cytosol | 1.5.1.3 | - | -
rxn01653: 5-Formyltetrahydrofolate cyclo-ligase (ADP-forming) | ATP + 5-Formyltetrahydrofolate => ADP + Phosphate + 5-10-Methenyltetrahydrofolate | cytosol | 6.3.3.2 | - | -
rxn01654: 5-Formiminotetrahydrofolate ammonia-lyase (cyclizing) | 2 H+ + 5-Formiminotetrahydrofolate => NH3 + 5-10-Methenyltetrahydrofolate | cytosol | 4.3.1.4 | - | -
rxn02283: 5-Formyltetrahydrofolate:L-glutamate N-formiminotransferase | L-Glutamate + 5-Formyltetrahydrofolate => H+ + Tetrahydrofolate + N-Formyl-L-glutamate | cytosol | 2.1.2.5 | - | -
rxn04954: 5-methyltetrahydrofolate:NAD+ oxidoreductase | NADH + H+ + 5-10-Methylenetetrahydrofolate => NAD + 5-Methyltetrahydrofolate | cytosol | 1.5.1.20 | - | -